Fatty acid biosynthesis - Pantoea agglomerans C410P1
KEGG pathway pagc00061
Organism: Pantoea agglomerans C410P1 (Prokaryotes > Bacteria > Enterobacteria > Pantoea)
Genes are placed on KEGG's reference pathway by orthology. The organism may not use every step.
Class: Metabolism > Lipid metabolism

Fatty acid biosynthesis, elongation (module M00083, complete in this genome)
1. Acetyl-[acyl-carrier protein] + Malonyl-[acyl-carrier protein] => Acetoacetyl-[acp]. Acetyl-[acyl-carrier protein] + Malonyl-[acyl-carrier protein] <=> Acetoacetyl-[acp] + CO2 + Acyl-carrier protein (R04355, EC 2.3.1.179, 2.3.1.41). Catalysed by 3-oxoacyl-[acyl-carrier-protein] synthase I: BEE12_01305, BEE12_13985; 3-oxoacyl-[acyl-carrier-protein] synthase II: BEE12_14000, BEE12_14235, BEE12_23465.
2. Acetoacetyl-[acp] <=> (3R)-3-Hydroxybutanoyl-[acyl-carrier protein]. (3R)-3-Hydroxybutanoyl-[acyl-carrier protein] + NADP+ <=> Acetoacetyl-[acp] + NADPH + H+ (R04533, EC 1.1.1.100). Catalysed by 3-oxoacyl-[acyl-carrier protein] reductase: BEE12_09340, BEE12_13995, fabG (BEE12_14225).
3. (3R)-3-Hydroxybutanoyl-[acyl-carrier protein] <=> But-2-enoyl-[acyl-carrier protein]. (3R)-3-Hydroxybutanoyl-[acyl-carrier protein] <=> But-2-enoyl-[acyl-carrier protein] + H2O (R04428, EC 4.2.1.59). Catalysed by 3-hydroxyacyl-[acyl-carrier protein] dehydratase / trans-2-decenoyl-[acyl-carrier protein] isomerase: BEE12_13645; 3-hydroxyacyl-[acyl-carrier-protein] dehydratase: BEE12_10750.
4. But-2-enoyl-[acyl-carrier protein] <=> Butyryl-[acp]. Butyryl-[acp] + NAD+ <=> But-2-enoyl-[acyl-carrier protein] + NADH + H+ (R04429, EC 1.3.1.9). Catalysed by enoyl-[acyl-carrier protein] reductase I: BEE12_17300. Alternatively: Butyryl-[acp] + NADP+ <=> But-2-enoyl-[acyl-carrier protein] + NADPH + H+ (R04430, EC 1.3.1.10). Catalysed by enoyl-[acyl-carrier protein] reductase I: BEE12_17300.
5. Butyryl-[acp] + Malonyl-[acyl-carrier protein] => 3-Oxohexanoyl-[acp]. Butyryl-[acp] + Malonyl-[acyl-carrier protein] <=> 3-Oxohexanoyl-[acp] + CO2 + Acyl-carrier protein (R04952, EC 2.3.1.179, 2.3.1.41). Catalysed by 3-oxoacyl-[acyl-carrier-protein] synthase I: BEE12_01305, BEE12_13985; 3-oxoacyl-[acyl-carrier-protein] synthase II: BEE12_14000, BEE12_14235, BEE12_23465.
6. 3-Oxohexanoyl-[acp] <=> (3R)-3-Hydroxyhexanoyl-[acyl-carrier protein]. (3R)-3-Hydroxyhexanoyl-[acyl-carrier protein] + NADP+ <=> 3-Oxohexanoyl-[acp] + NADPH + H+ (R04953, EC 1.1.1.100). Catalysed by 3-oxoacyl-[acyl-carrier protein] reductase: BEE12_09340, BEE12_13995, fabG.
7. (3R)-3-Hydroxyhexanoyl-[acyl-carrier protein] <=> trans-Hex-2-enoyl-[acp]. (3R)-3-Hydroxyhexanoyl-[acyl-carrier protein] <=> trans-Hex-2-enoyl-[acp] + H2O (R04954, EC 4.2.1.59). Catalysed by 3-hydroxyacyl-[acyl-carrier protein] dehydratase / trans-2-decenoyl-[acyl-carrier protein] isomerase: BEE12_13645; 3-hydroxyacyl-[acyl-carrier-protein] dehydratase: BEE12_10750.
8. trans-Hex-2-enoyl-[acp] <=> Hexanoyl-[acp]. Hexanoyl-[acp] + NAD+ <=> trans-Hex-2-enoyl-[acp] + NADH + H+ (R04955, EC 1.3.1.9). Catalysed by enoyl-[acyl-carrier protein] reductase I: BEE12_17300. Alternatively: Hexanoyl-[acp] + NADP+ <=> trans-Hex-2-enoyl-[acp] + NADPH + H+ (R04956, EC 1.3.1.10). Catalysed by enoyl-[acyl-carrier protein] reductase I: BEE12_17300.
9. Hexanoyl-[acp] + Malonyl-[acyl-carrier protein] => 3-Oxooctanoyl-[acp]. Hexanoyl-[acp] + Malonyl-[acyl-carrier protein] <=> 3-Oxooctanoyl-[acp] + CO2 + Acyl-carrier protein (R04957, EC 2.3.1.179, 2.3.1.41). Catalysed by 3-oxoacyl-[acyl-carrier-protein] synthase I: BEE12_01305, BEE12_13985; 3-oxoacyl-[acyl-carrier-protein] synthase II: BEE12_14000, BEE12_14235, BEE12_23465.
10. 3-Oxooctanoyl-[acp] <=> (3R)-3-Hydroxyoctanoyl-[acyl-carrier protein]. (3R)-3-Hydroxyoctanoyl-[acyl-carrier protein] + NADP+ <=> 3-Oxooctanoyl-[acp] + NADPH + H+ (R04536, EC 1.1.1.100). Catalysed by 3-oxoacyl-[acyl-carrier protein] reductase: BEE12_09340, BEE12_13995, fabG.
11. (3R)-3-Hydroxyoctanoyl-[acyl-carrier protein] <=> trans-Oct-2-enoyl-[acp]. (3R)-3-Hydroxyoctanoyl-[acyl-carrier protein] <=> trans-Oct-2-enoyl-[acp] + H2O (R04537, EC 4.2.1.59). Catalysed by 3-hydroxyacyl-[acyl-carrier protein] dehydratase / trans-2-decenoyl-[acyl-carrier protein] isomerase: BEE12_13645; 3-hydroxyacyl-[acyl-carrier-protein] dehydratase: BEE12_10750.
12. trans-Oct-2-enoyl-[acp] <=> Octanoyl-[acp]. Octanoyl-[acp] + NAD+ <=> trans-Oct-2-enoyl-[acp] + NADH + H+ (R04958, EC 1.3.1.9). Catalysed by enoyl-[acyl-carrier protein] reductase I: BEE12_17300. Alternatively: Octanoyl-[acp] + NADP+ <=> trans-Oct-2-enoyl-[acp] + NADPH + H+ (R04959, EC 1.3.1.10). Catalysed by enoyl-[acyl-carrier protein] reductase I: BEE12_17300.
13. Octanoyl-[acp] + Malonyl-[acyl-carrier protein] => 3-Oxodecanoyl-[acp]. Octanoyl-[acp] + Malonyl-[acyl-carrier protein] <=> 3-Oxodecanoyl-[acp] + CO2 + Acyl-carrier protein (R04960, EC 2.3.1.179, 2.3.1.41). Catalysed by 3-oxoacyl-[acyl-carrier-protein] synthase I: BEE12_01305, BEE12_13985; 3-oxoacyl-[acyl-carrier-protein] synthase II: BEE12_14000, BEE12_14235, BEE12_23465.
14. 3-Oxodecanoyl-[acp] <=> (3R)-3-Hydroxydecanoyl-[acyl-carrier protein]. (3R)-3-Hydroxydecanoyl-[acyl-carrier protein] + NADP+ <=> 3-Oxodecanoyl-[acp] + NADPH (R04534, EC 1.1.1.100). Catalysed by 3-oxoacyl-[acyl-carrier protein] reductase: BEE12_09340, BEE12_13995, fabG.
15. (3R)-3-Hydroxydecanoyl-[acyl-carrier protein] <=> trans-Dec-2-enoyl-[acp]. (3R)-3-Hydroxydecanoyl-[acyl-carrier protein] <=> trans-Dec-2-enoyl-[acp] + H2O (R04535, EC 4.2.1.59). Catalysed by 3-hydroxyacyl-[acyl-carrier protein] dehydratase / trans-2-decenoyl-[acyl-carrier protein] isomerase: BEE12_13645; 3-hydroxyacyl-[acyl-carrier-protein] dehydratase: BEE12_10750.
16. trans-Dec-2-enoyl-[acp] <=> Decanoyl-[acp]. Decanoyl-[acp] + NAD+ <=> trans-Dec-2-enoyl-[acp] + NADH + H+ (R04961, EC 1.3.1.9). Catalysed by enoyl-[acyl-carrier protein] reductase I: BEE12_17300. Alternatively: Decanoyl-[acp] + NADP+ <=> trans-Dec-2-enoyl-[acp] + NADPH + H+ (R04962, EC 1.3.1.10). Catalysed by enoyl-[acyl-carrier protein] reductase I: BEE12_17300.
17. Decanoyl-[acp] + Malonyl-[acyl-carrier protein] => 3-Oxododecanoyl-[acp]. Decanoyl-[acp] + Malonyl-[acyl-carrier protein] <=> 3-Oxododecanoyl-[acp] + CO2 + Acyl-carrier protein (R04963, EC 2.3.1.179, 2.3.1.41). Catalysed by 3-oxoacyl-[acyl-carrier-protein] synthase I: BEE12_01305, BEE12_13985; 3-oxoacyl-[acyl-carrier-protein] synthase II: BEE12_14000, BEE12_14235, BEE12_23465.
18. 3-Oxododecanoyl-[acp] <=> (3R)-3-Hydroxydodecanoyl-[acyl-carrier protein]. (3R)-3-Hydroxydodecanoyl-[acyl-carrier protein] + NADP+ <=> 3-Oxododecanoyl-[acp] + NADPH + H+ (R04964, EC 1.1.1.100). Catalysed by 3-oxoacyl-[acyl-carrier protein] reductase: BEE12_09340, BEE12_13995, fabG.
19. (3R)-3-Hydroxydodecanoyl-[acyl-carrier protein] <=> trans-Dodec-2-enoyl-[acp]. (3R)-3-Hydroxydodecanoyl-[acyl-carrier protein] <=> trans-Dodec-2-enoyl-[acp] + H2O (R04965, EC 4.2.1.59). Catalysed by 3-hydroxyacyl-[acyl-carrier protein] dehydratase / trans-2-decenoyl-[acyl-carrier protein] isomerase: BEE12_13645; 3-hydroxyacyl-[acyl-carrier-protein] dehydratase: BEE12_10750.
20. trans-Dodec-2-enoyl-[acp] <=> Dodecanoyl-[acyl-carrier protein]. Dodecanoyl-[acyl-carrier protein] + NAD+ <=> trans-Dodec-2-enoyl-[acp] + NADH + H+ (R04724, EC 1.3.1.9). Catalysed by enoyl-[acyl-carrier protein] reductase I: BEE12_17300. Alternatively: Dodecanoyl-[acyl-carrier protein] + NADP+ <=> trans-Dodec-2-enoyl-[acp] + NADPH + H+ (R04725, EC 1.3.1.10). Catalysed by enoyl-[acyl-carrier protein] reductase I: BEE12_17300.
21. Dodecanoyl-[acyl-carrier protein] + Malonyl-[acyl-carrier protein] => 3-Oxotetradecanoyl-[acp]. Dodecanoyl-[acyl-carrier protein] + Malonyl-[acyl-carrier protein] <=> 3-Oxotetradecanoyl-[acp] + CO2 + Acyl-carrier protein (R04726, EC 2.3.1.179, 2.3.1.41). Catalysed by 3-oxoacyl-[acyl-carrier-protein] synthase I: BEE12_01305, BEE12_13985; 3-oxoacyl-[acyl-carrier-protein] synthase II: BEE12_14000, BEE12_14235, BEE12_23465.
22. 3-Oxotetradecanoyl-[acp] <=> (3R)-3-Hydroxytetradecanoyl-[acyl-carrier protein]. (3R)-3-Hydroxytetradecanoyl-[acyl-carrier protein] + NADP+ <=> 3-Oxotetradecanoyl-[acp] + NADPH + H+ (R04566, EC 1.1.1.100). Catalysed by 3-oxoacyl-[acyl-carrier protein] reductase: BEE12_09340, BEE12_13995, fabG.
23. (3R)-3-Hydroxytetradecanoyl-[acyl-carrier protein] <=> trans-Tetradec-2-enoyl-[acp]. (3R)-3-Hydroxytetradecanoyl-[acyl-carrier protein] <=> trans-Tetradec-2-enoyl-[acp] + H2O (R04568, EC 4.2.1.59). Catalysed by 3-hydroxyacyl-[acyl-carrier protein] dehydratase / trans-2-decenoyl-[acyl-carrier protein] isomerase: BEE12_13645; 3-hydroxyacyl-[acyl-carrier-protein] dehydratase: BEE12_10750.
24. trans-Tetradec-2-enoyl-[acp] <=> Tetradecanoyl-[acp]. Tetradecanoyl-[acp] + NAD+ <=> trans-Tetradec-2-enoyl-[acp] + NADH + H+ (R04966, EC 1.3.1.9). Catalysed by enoyl-[acyl-carrier protein] reductase I: BEE12_17300. Alternatively: Tetradecanoyl-[acp] + NADP+ <=> trans-Tetradec-2-enoyl-[acp] + NADPH + H+ (R04967, EC 1.3.1.10). Catalysed by enoyl-[acyl-carrier protein] reductase I: BEE12_17300.
25. Tetradecanoyl-[acp] + Malonyl-[acyl-carrier protein] => 3-Oxohexadecanoyl-[acp]. Tetradecanoyl-[acp] + Malonyl-[acyl-carrier protein] <=> 3-Oxohexadecanoyl-[acp] + CO2 + Acyl-carrier protein (R04968, EC 2.3.1.179, 2.3.1.41). Catalysed by 3-oxoacyl-[acyl-carrier-protein] synthase I: BEE12_01305, BEE12_13985; 3-oxoacyl-[acyl-carrier-protein] synthase II: BEE12_14000, BEE12_14235, BEE12_23465.
26. 3-Oxohexadecanoyl-[acp] <=> (3R)-3-Hydroxypalmitoyl-[acyl-carrier protein]. (3R)-3-Hydroxypalmitoyl-[acyl-carrier protein] + NADP+ <=> 3-Oxohexadecanoyl-[acp] + NADPH + H+ (R04543, EC 1.1.1.100). Catalysed by 3-oxoacyl-[acyl-carrier protein] reductase: BEE12_09340, BEE12_13995, fabG.
27. (3R)-3-Hydroxypalmitoyl-[acyl-carrier protein] <=> trans-Hexadec-2-enoyl-[acp]. (3R)-3-Hydroxypalmitoyl-[acyl-carrier protein] <=> trans-Hexadec-2-enoyl-[acp] + H2O (R04544, EC 4.2.1.59). Catalysed by 3-hydroxyacyl-[acyl-carrier protein] dehydratase / trans-2-decenoyl-[acyl-carrier protein] isomerase: BEE12_13645; 3-hydroxyacyl-[acyl-carrier-protein] dehydratase: BEE12_10750.
28. trans-Hexadec-2-enoyl-[acp] <=> Hexadecanoyl-[acp]. Hexadecanoyl-[acp] + NAD+ <=> trans-Hexadec-2-enoyl-[acp] + NADH + H+ (R04969, EC 1.3.1.9). Catalysed by enoyl-[acyl-carrier protein] reductase I: BEE12_17300. Alternatively: Hexadecanoyl-[acp] + NADP+ <=> trans-Hexadec-2-enoyl-[acp] + NADPH + H+ (R04970, EC 1.3.1.10). Catalysed by enoyl-[acyl-carrier protein] reductase I: BEE12_17300.

Fatty acid biosynthesis, initiation (module M00082, complete in this genome)
1. Acetyl-CoA <=> Malonyl-CoA. ATP + Acetyl-CoA + HCO3- <=> ADP + Orthophosphate + Malonyl-CoA (R00742, EC 6.4.1.2). Catalysed by acetyl-CoA carboxylase, biotin carboxylase subunit: BEE12_04640; acetyl-CoA carboxylase carboxyl transferase subunit alpha: BEE12_10775; acetyl-CoA carboxylase carboxyl transferase subunit beta: BEE12_01230; acetyl-CoA carboxylase biotin carboxyl carrier protein: BEE12_04635.
2. Malonyl-CoA => Malonyl-[acyl-carrier protein]. Malonyl-CoA + Acyl-carrier protein <=> CoA + Malonyl-[acyl-carrier protein] (R01626, EC 2.3.1.39). Catalysed by [acyl-carrier-protein] S-malonyltransferase: BEE12_14220.
3. From the substrate of step 1: Acetyl-CoA => Acetyl-[acyl-carrier protein]. Reaction R01624. No gene is listed for this step.
4. Acetyl-[acyl-carrier protein] + Malonyl-[acyl-carrier protein] => Acetoacetyl-[acp]. Reaction R04355 (BEE12_01305, BEE12_13985, BEE12_14000, BEE12_14235, BEE12_23465), as in step 1 of module M00083.
- Alternative to steps 3-4: Acetyl-CoA + Malonyl-[acyl-carrier protein] => Acetoacetyl-[acp]. Acetyl-CoA + Malonyl-[acyl-carrier protein] <=> Acetoacetyl-[acp] + CoA + CO2 (R10707, EC 2.3.1.180). Catalysed by 3-oxoacyl-[acyl-carrier-protein] synthase III: BEE12_14215.

Further reactions
- Hexadecanoic acid => Palmitoyl-CoA. ATP + Hexadecanoic acid + CoA <=> AMP + Palmitoyl-CoA + Diphosphate (R01280, EC 6.2.1.3). Catalysed by long-chain-fatty-acid---CoA ligase: BEE12_17810.
- Acyl-[acyl-carrier protein] + Malonyl-[acyl-carrier protein] => 3-Oxoacyl-[acyl-carrier protein]. Acyl-[acyl-carrier protein] + Malonyl-[acyl-carrier protein] <=> 3-Oxoacyl-[acyl-carrier protein] + CO2 + Acyl-carrier protein (R02768, EC 2.3.1.179, 2.3.1.41). Catalysed by 3-oxoacyl-[acyl-carrier-protein] synthase I: BEE12_01305, BEE12_13985; 3-oxoacyl-[acyl-carrier-protein] synthase II: BEE12_14000, BEE12_14235, BEE12_23465.
- 3-Oxoacyl-[acyl-carrier protein] <=> (3R)-3-Hydroxyacyl-[acyl-carrier protein]. (3R)-3-Hydroxyacyl-[acyl-carrier protein] + NADP+ <=> 3-Oxoacyl-[acyl-carrier protein] + NADPH + H+ (R02767, EC 1.1.1.100). Catalysed by 3-oxoacyl-[acyl-carrier protein] reductase: BEE12_09340, BEE12_13995, fabG.
- (3R)-3-Hydroxyacyl-[acyl-carrier protein] <=> trans-2,3-Dehydroacyl-[acyl-carrier protein]. (3R)-3-Hydroxyacyl-[acyl-carrier protein] <=> trans-2,3-Dehydroacyl-[acyl-carrier protein] + H2O (R10208, EC 4.2.1.59). Catalysed by 3-hydroxyacyl-[acyl-carrier protein] dehydratase / trans-2-decenoyl-[acyl-carrier protein] isomerase: BEE12_13645; 3-hydroxyacyl-[acyl-carrier-protein] dehydratase: BEE12_10750.
- trans-2,3-Dehydroacyl-[acyl-carrier protein] <=> Acyl-[acyl-carrier protein]. Acyl-[acyl-carrier protein] + NAD+ <=> trans-2,3-Dehydroacyl-[acyl-carrier protein] + NADH + H+ (R01403, EC 1.3.1.9). Catalysed by enoyl-[acyl-carrier protein] reductase I: BEE12_17300.
- trans-2,3-Dehydroacyl-[acyl-carrier protein] <=> Acyl-[acyl-carrier protein]. Acyl-[acyl-carrier protein] + NADP+ <=> trans-2,3-Dehydroacyl-[acyl-carrier protein] + NADPH + H+ (R01404, EC 1.3.1.10). Catalysed by enoyl-[acyl-carrier protein] reductase I: BEE12_17300.
- Hexadecanoyl-[acp] + Malonyl-[acyl-carrier protein] => 3-Oxostearoyl-[acp]. Hexadecanoyl-[acp] + Malonyl-[acyl-carrier protein] <=> 3-Oxostearoyl-[acp] + Acyl-carrier protein + CO2 (R07762, EC 2.3.1.179, 2.3.1.41). Catalysed by 3-oxoacyl-[acyl-carrier-protein] synthase I: BEE12_01305, BEE12_13985; 3-oxoacyl-[acyl-carrier-protein] synthase II: BEE12_14000, BEE12_14235, BEE12_23465.
- 3-Oxostearoyl-[acp] <=> (3R)-3-Hydroxyoctadecanoyl-[acyl-carrier protein]. 3-Oxostearoyl-[acp] + NADPH + H+ <=> (3R)-3-Hydroxyoctadecanoyl-[acyl-carrier protein] + NADP+ (R07763, EC 1.1.1.100). Catalysed by 3-oxoacyl-[acyl-carrier protein] reductase: BEE12_09340, BEE12_13995, fabG.
- (3R)-3-Hydroxyoctadecanoyl-[acyl-carrier protein] <=> (2E)-Octadecenoyl-[acp]. (3R)-3-Hydroxyoctadecanoyl-[acyl-carrier protein] <=> (2E)-Octadecenoyl-[acp] + H2O (R07764, EC 2.3.1.-, 4.2.1.-). Catalysed by 3-hydroxyacyl-[acyl-carrier-protein] dehydratase: BEE12_10750.
- (2E)-Octadecenoyl-[acp] <=> Octadecanoyl-[acyl-carrier protein]. (2E)-Octadecenoyl-[acp] + NADH + H+ <=> Octadecanoyl-[acyl-carrier protein] + NAD+ (R07765, EC 1.3.1.9). Catalysed by enoyl-[acyl-carrier protein] reductase I: BEE12_17300.
- trans-Dec-2-enoyl-[acp] <=> cis-Dec-3-enoyl-[acp] (R07639, EC 5.3.3.14). Catalysed by 3-hydroxyacyl-[acyl-carrier protein] dehydratase / trans-2-decenoyl-[acyl-carrier protein] isomerase: BEE12_13645.
- Long-chain fatty acid => Long-chain acyl-CoA. ATP + Long-chain fatty acid + CoA <=> AMP + Diphosphate + Long-chain acyl-CoA (R00390, EC 6.2.1.3). Catalysed by long-chain-fatty-acid---CoA ligase: BEE12_17810.

Compounds on the reference map, across all species
Acetyl-CoA; Malonyl-CoA; Palmitoyl-CoA; Acyl-[acyl-carrier protein]; Acyl-carrier protein; Hexadecanoic acid; Malonate; Long-chain fatty acid; 3-Oxoacyl-[acyl-carrier protein]; trans-2,3-Dehydroacyl-[acyl-carrier protein]; (9Z)-Octadecenoic acid; Oleoyl-[acyl-carrier protein]; Malonyl-[acyl-carrier protein]; (3R)-3-Hydroxyacyl-[acyl-carrier protein]; Octadecanoic acid; Decanoic acid; Dodecanoic acid; Long-chain acyl-CoA; Acetyl-[acyl-carrier protein]; Octadecanoyl-[acyl-carrier protein]; cis-Dec-3-enoyl-[acp]; But-2-enoyl-[acyl-carrier protein]; (3R)-3-Hydroxybutanoyl-[acyl-carrier protein]; (3R)-3-Hydroxydecanoyl-[acyl-carrier protein]; (3R)-3-Hydroxyoctanoyl-[acyl-carrier protein]; (3R)-3-Hydroxypalmitoyl-[acyl-carrier protein]; (3R)-3-Hydroxytetradecanoyl-[acyl-carrier protein]; Dodecanoyl-[acyl-carrier protein]; Acetoacetyl-[acp]; Butyryl-[acp]; 3-Oxohexanoyl-[acp]; (3R)-3-Hydroxyhexanoyl-[acyl-carrier protein]; trans-Hex-2-enoyl-[acp]; Hexanoyl-[acp]; 3-Oxooctanoyl-[acp]; trans-Oct-2-enoyl-[acp]; Octanoyl-[acp]; 3-Oxodecanoyl-[acp]; trans-Dec-2-enoyl-[acp]; Decanoyl-[acp]; 3-Oxododecanoyl-[acp]; (3R)-3-Hydroxydodecanoyl-[acyl-carrier protein]; trans-Dodec-2-enoyl-[acp]; 3-Oxotetradecanoyl-[acp]; trans-Tetradec-2-enoyl-[acp]; Tetradecanoyl-[acp]; 3-Oxohexadecanoyl-[acp]; trans-Hexadec-2-enoyl-[acp]; Hexadecanoyl-[acp]; Octanoic acid; Tetradecanoic acid; (9Z)-Hexadecenoic acid; 3-Oxostearoyl-[acp]; (3R)-3-Hydroxyoctadecanoyl-[acyl-carrier protein]; (2E)-Octadecenoyl-[acp]; Hexadecenoyl-[acyl-carrier protein]; Long-chain acyl-[acyl-carrier protein]; n-7 Unsaturated acyl-[acyl-carrier protein]

Modules complete in this genome
- beta-Oxidation, acyl-CoA synthesis (M00086)
- Fatty acid biosynthesis, initiation (M00082)
- Fatty acid biosynthesis, elongation (M00083)

Related pathways
- Citrate cycle (TCA cycle); Fatty acid degradation; Mycolic acid biosynthesis; beta-Alanine metabolism; Glycerolipid metabolism; Glycerophospholipid metabolism; Pyruvate metabolism; Lipoic acid metabolism
